Efferocytosis - Myotis daubentonii (Daubenton's bat)
KEGG pathway mdt04148
Organism: Myotis daubentonii (Daubenton's bat) (Eukaryotes > Animals > Mammals > Chiroptera)
The steps and any description are KEGG's general ones. This genome's genes are matched to them by orthology.
Class: Cellular Processes > Transport and catabolism

[Interactions and regulation (reference wiring, genes placed by orthology)]
  CASP3 activates XKR9 group (XKR9, XKR4, XKR6, XKR7).
  CASP3 inhibits ATP8A1 group (ATP8A1, ATP8A2, ATP11C, ATP11A, ATP11B).
  XKR9 group binds BSG/132227567 [BSG].
  XKR9 group changes state to Phosphatidylserine.
  Phosphatidylserine binds MFGE8, GAS6, PROS1, ADGRB1, TIMD4/HAVCR2, AGER and STAB1/STAB2.
  MFGE8 binds ITGAV.
  ITGAV binds ITGB3/ITGB5.
  ITGB3/ITGB5 binds PTK2.
  PTK2 phosphorylates BCAR1.
  BCAR1 binds CRK/CRKL.
  CRK/CRKL activates DOCK1 by binding.
  DOCK1 activates RAC1/132217017 [RAC1].
  RAC1/132217017 [RAC1] activates ABCA1.
  GAS6 binds MERTK, AXL and TYRO3.
  MERTK indirectly activates MAPK1/MAPK3.
  MAPK1/MAPK3 indirectly induces expression of PTGS2 and ATP2A3/ATP2A2/ATP2A1.
  PTGS2 indirectly activates Prostaglandin E2.
  Prostaglandin E2 activates PTGER2/PTGER4.
  PTGER2/PTGER4 indirectly activates CREB1.
  CREB1 induces expression of TGFB1.
  ATP2A3/ATP2A2/ATP2A1 indirectly inhibits CAMK2B group (CAMK2B, CAMK2G, CAMK2D, CAMK2A).
  CAMK2B group phosphorylates MAPK11 group (MAPK11, MAPK12, MAPK13, MAPK14).
  MAPK11 group phosphorylates MAPKAPK2.
  MAPKAPK2 changes state to ALOX5 (phosphorylation).
  AXL binds ELMO1.
  ELMO1 binds DOCK1.
  TYRO3 binds ELMO1.
  PROS1 binds MERTK and TYRO3.
  ADGRB1 binds ELMO1.
  TIMD4/HAVCR2 activates RAC1/132217017 [RAC1].
  AGER binds RAC1/132217017 [RAC1].
  STAB1/STAB2 binds GULP1.
  GULP1 activates RAC1/132217017 [RAC1].
  ATP8A1 group binds CDC50B/CDC50A/132229641 [TMEM30].
  ATP8A1 group changes state to Phosphatidylserine.
  ATP binds P2RY2/P2RY12.
  UTP binds P2RY2/P2RY12.
  Sphingosine 1-phosphate binds S1PR1.
  S1PR1 activates NFATC2 group (NFATC2, NFATC1, NFATC3, NFATC4).
  NFATC2 group induces expression of HIF1A/ARNT.
  HIF1A/ARNT induces expression of EPO.
  EPO binds EPOR.
  EPOR activates JAK2.
  JAK2 phosphorylates MAPK1/MAPK3.
  MAPK1/MAPK3 activates CEBPB.
  CEBPB induces expression of PPARG.
  PPARG binds RXRA.
  PPARG induces expression of MERTK, GAS6, MFGE8 and CD36.
  CX3CL1 binds CX3CR1.
  CX3CR1 indirectly induces expression of MERTK.
  THBS1 binds CD36.
  CD36 indirectly activates MAP2K1/MAP2K2.
  MAP2K1/MAP2K2 phosphorylates MAPK1/MAPK3.
  ANO6 group (ANO6, ANO3, ANO4, ANO5, ANO7, ANO9) changes state to Phosphatidylserine.
  CALR binds LRP1 and C1QA/C1QB/C1QC.
  C1QA/C1QB/C1QC binds LRP1 and SCARF1.
  LRP1 binds GULP1.
  SCARF1 binds GULP1.
  CD47/132229629 [CD47] binds SIRPA group (SIRPA, 132239440 [SIRPA_B1_G], 132239445 [SIRPA_B1_G], 132239447 [SIRPA_B1_G]).
  SIRPA group activates PTPN6, PTPN11, SIGLEC10 and PECAM1.
  SIGLEC10 activates PTPN6 and PTPN11.
  PECAM1 activates PTPN6.
  PECAM1 binds PECAM1.
  ADAM17/ADAM10/ADAM9 inhibits MERTK.
  MEGF10/MEGF11 binds C1QA/C1QB/C1QC and GULP1.
  RAB5A/RAB5B/RAB5C binds TGFBRAP1 group (TGFBRAP1, VPS8, VPS11, VPS16, VPS18, VPS33A).
  S-Adenosyl-L-methionine activates DNMT3A.
  DNMT3A indirectly inhibits DUSP2 group (DUSP2, DUSP5, DUSP7, DUSP16, DUSP4, DUSP8, 132224478 [DUSP2S]).
  DUSP2 group inhibits MAPK1/MAPK3.
  NAD+ activates SIRT1.
  SIRT1 activates PBX1.
  PBX1 induces expression of IL10.
  SLC66A1 changes state to L-Arginine.
  VPS11 group (VPS11, VPS16, VPS18, VPS33A, VPS39, VPS41) binds RAB7A/RAB7B.
  LIPA activates NR1H3/NR1H2 and PPARD/PPARG.
  NR1H3/NR1H2 induces expression of ALOX15, ABCA1 and TGFB1.
  PLA2G15 activates PPARD/PPARG.

[Genes]
  UQCRFS1 (132217632): ubiquinol-cytochrome c reductase iron-sulfur subunit [K00411; EC 7.1.1.8]
  ALOX15 (132218115): polyunsaturated fatty acid lipoxygenase ALOX15 isoform X1 [K00460; EC 1.13.11.33]
  ALOX5 (132214738): polyunsaturated fatty acid 5-lipoxygenase [K00461; EC 1.13.11.34]
  LIPA (132214980): lysosomal acid lipase/cholesteryl ester hydrolase [K01052; EC 3.1.1.13]
  CASP1 (132241716): caspase 1 [K01370; EC 3.4.22.36]
  ARG2 (132232902): arginase [K01476; EC 3.5.3.1]
  ARG1 (132236886): arginase [K01476; EC 3.5.3.1]
  132231401: LOW QUALITY PROTEIN: antizyme inhibitor 2-like [K01581; EC 4.1.1.17]
  CASP3 (132228749): caspase-3 isoform X1 [K02187; EC 3.4.22.56]
  PANX1 (132240657): pannexin 1 [K03443]
  PROS1 (132230490): protein S [K03908]
  C1QA (132231556): complement C1q subcomponent subunit A [K03986]
  C1QB (132231554): complement C1q subcomponent subunit B [K03987]
  C1QC (132231555): complement C1q subcomponent subunit C [K03988]
  CX3CR1 (132215729): (RefSeq) CX3C chemokine receptor 1 [K04192]
  PTGER2 (132234704): prostaglandin E receptor 2 [K04259]
  PTGER4 (132233734): prostaglandin E receptor 4 [K04261]
  P2RY2 (132240827): P2Y purinoceptor 2 [K04269]
  S1PR1 (132221179): sphingosine 1-phosphate receptor 1 [K04288]
  P2RY12 (132230525): P2Y purinoceptor 12 [K04298]
  MAP2K1 (132235370): dual specificity mitogen-activated protein kinase kinase 1 [K04368; EC 2.7.12.2]
  MAP2K2 (132235183): dual specificity mitogen-activated protein kinase kinase 2 isoform X1 [K04369; EC 2.7.12.2]
  MAPK1 (132222289): mitogen-activated protein kinase 1 [K04371; EC 2.7.11.24]
  MAPK3 (132232782): mitogen-activated protein kinase 3 [K04371; EC 2.7.11.24]
  132217017: Ras-related C3 botulinum toxin substrate 1 [K04392]
  RAC1 (132236015): ras-related C3 botulinum toxin substrate 1 isoform X1 [K04392]
  CASP7 (132214348): caspase 7 [K04397; EC 3.4.22.60]
  CRK (132218258): adapter molecule crk isoform X1 [K04438]
  CRKL (132221880): crk-like protein [K04438]
  MAPK11 (132226843): mitogen-activated protein kinase 11 isoform X1 [K04441; EC 2.7.11.24]
  MAPK12 (132226858): mitogen-activated protein kinase 12 isoform X1 [K04441; EC 2.7.11.24]
  MAPK13 (132237408): mitogen-activated protein kinase 13 [K04441; EC 2.7.11.24]
  MAPK14 (132237411): mitogen-activated protein kinase 14 isoform X1 [K04441; EC 2.7.11.24]
  MAPKAPK2 (132220702): MAP kinase-activated protein kinase 2 [K04443; EC 2.7.11.1]
  NFATC1 (132239710): nuclear factor of activated T-cells, cytoplasmic 1 isoform X1 [K04446]
  JAK2 (132211932): Janus kinase 2 [K04447; EC 2.7.10.2]
  DUSP2 (132213081): dual specificity protein phosphatase 2 [K04459; EC 3.1.3.16, 3.1.3.48]
  DUSP5 (132214325): dual specificity protein phosphatase 5 [K04459; EC 3.1.3.16, 3.1.3.48]
  DUSP7 (132215793): dual specificity protein phosphatase 7 [K04459; EC 3.1.3.16, 3.1.3.48]
  132224478: dual specificity protein phosphatase [K04459; EC 3.1.3.16, 3.1.3.48]
  DUSP16 (132227301): dual specificity protein phosphatase 16 isoform X1 [K04459; EC 3.1.3.16, 3.1.3.48]
  DUSP4 (132228681): dual specificity protein phosphatase 4 [K04459; EC 3.1.3.16, 3.1.3.48]
  DUSP8 (132241629): dual specificity protein phosphatase 8 [K04459; EC 3.1.3.16, 3.1.3.48]
  PPARD (132237423): peroxisome proliferator-activated receptor delta [K04504]
  CAMK2B (132211241): calcium/calmodulin-dependent protein kinase (CaM kinase) II [K04515; EC 2.7.11.17]
  CAMK2G (132214811): calcium/calmodulin-dependent protein kinase (CaM kinase) II [K04515; EC 2.7.11.17]
  CAMK2D (132234551): calcium/calmodulin-dependent protein kinase (CaM kinase) II [K04515; EC 2.7.11.17]
  CAMK2A (132235849): calcium/calmodulin-dependent protein kinase (CaM kinase) II [K04515; EC 2.7.11.17]
  LRP1 (132227794): low-density lipoprotein receptor-related protein 1 (alpha-2-macroglobulin receptor) [K04550]
  ADGRB1 (132219797): adhesion G protein-coupled receptor B1 [K04596]
  SPHK2 (132216645): sphingosine kinase 2 isoform X1 [K04718; EC 2.7.1.91]
  SPHK1 (132219128): sphingosine kinase 1 isoform X1 [K04718; EC 2.7.1.91]
  EPOR (132235022): LOW QUALITY PROTEIN: erythropoietin receptor [K05079]
  AXL (132216843): AXL receptor tyrosine kinase [K05115; EC 2.7.10.1]
  TYRO3 (132238791): TYRO3 protein tyrosine kinase 3 [K05116; EC 2.7.10.1]
  MERTK (132213099): c-mer proto-oncogene tyrosine kinase [K05117; EC 2.7.10.1]
  EPO (132233256): erythropoietin isoform X1 [K05437]
  IL10 (132220480): interleukin-10 [K05443]
  GAS6 (132228574): growth arrest-specific 6 [K05464]
  CX3CL1 (132217548): C-X3-C motif chemokine 1 [K05508]
  ABCA1 (132212230): ATP-binding cassette, subfamily A (ABC1), member 1 [K05641]
  PTPN6 (132227218): tyrosine-protein phosphatase non-receptor type 6 isoform X1 [K05697; EC 3.1.3.48]
  PTK2 (132219787): focal adhesion kinase 1 isoform X1 [K05725; EC 2.7.10.2]
  BCAR1 (132217325): breast cancer anti-estrogen resistance protein 1 isoform X1 [K05726]
  ATP2A3 (132218191): sarcoplasmic/endoplasmic reticulum calcium ATPase 3 isoform X1 [K05853; EC 7.2.2.10]
  ATP2A2 (132222012): sarcoplasmic/endoplasmic reticulum calcium ATPase 2 [K05853; EC 7.2.2.10]
  ATP2A1 (132232806): sarcoplasmic/endoplasmic reticulum calcium ATPase 1 isoform X1 [K05853; EC 7.2.2.10]
  CREB1 (132238165): cyclic AMP-responsive element-binding protein 1 isoform X1 [K05870]
  ADAM17 (132213656): disintegrin and metalloproteinase domain-containing protein 17 [K06059; EC 3.4.24.86]
  PLA2G15 (132217439): lysophospholipase III [K06129; EC 3.1.1.5]
  CD36 (132243105): platelet glycoprotein 4 [K06259]
  132229629: CD47 antigen (Rh-related antigen, integrin-associated signal transducer) [K06266]
  CD47 (132230443): leukocyte surface antigen CD47 isoform X1 [K06266]
  PECAM1 (132218581): platelet/endothelial cell adhesion molecule [K06471]
  ITGAV (132238032): integrin alpha-V isoform X1 [K06487]
  ITGB3 (132218548): integrin beta-3 [K06493]
  132227567: basigin [K06535]
  BSG (132235312): basigin [K06535]
  132239440: signal-regulatory protein alpha/beta1/gamma [K06551]
  SIRPA (132239443): tyrosine-protein phosphatase non-receptor type substrate 1 isoform X1 [K06551]
  132239445: signal-regulatory protein alpha/beta1/gamma [K06551]
  132239447: signal-regulatory protein alpha/beta1/gamma [K06551]
  ITGB5 (132230321): integrin beta-5 isoform X1 [K06588]
  ADAM10 (132236751): disintegrin and metalloproteinase domain-containing protein 10 [K06704; EC 3.4.24.81]
  SIGLEC10 (132216562): sialic acid binding Ig-like lectin 10 [K06749]
  ADAM9 (132228625): disintegrin and metalloproteinase domain-containing protein 9 [K06834; EC 3.4.24.-]
  PTPN11 (132221796): tyrosine-protein phosphatase non-receptor type 11 isoform X1 [K07293; EC 3.1.3.48]
  SLC2A1 (132231166): solute carrier family 2, facilitated glucose transporter member 1 isoform X1 [K07299]
  RAB14 (132212316): Ras-related protein Rab-14 [K07881]
  RAB5A (132215601): ras-related protein Rab-5A isoform X1 [K07887]
  RAB5B (132227738): ras-related protein Rab-5B isoform X1 [K07888]
  RAB5C (132218645): ras-related protein Rab-5C isoform X1 [K07889]
  RAB7A (132239852): Ras-related protein Rab-7A [K07897; EC 3.6.5.2]
  RAB7B (132220303): Ras-related protein Rab-7B [K07898]
  RAB17 (132238397): Ras-related protein Rab-17 [K07909]
  CALR (132234929): calreticulin [K08057]
  SLC16A1 (132220988): MFS transporter, MCT family, solute carrier family 16 (monocarboxylic acid transporters), member 1 [K08179]
  HIF1A (132233458): hypoxia-inducible factor 1-alpha isoform X1 [K08268]
  RXRA (132212548): retinoid X receptor alpha [K08524]
  PPARG (132215431): peroxisome proliferator-activated receptor gamma isoform X1 [K08530]
  NR1H2 (132216197): liver X receptor beta [K08535]
  NR1H3 (132241201): liver X receptor alpha [K08536]
  CPT1A (132241309): carnitine O-palmitoyltransferase 1, liver isoform [K08765; EC 2.3.1.21]
  ARNT (132220678): aryl hydrocarbon receptor nuclear translocator isoform X1 [K09097]
  PBX1 (132220760): pre-B-cell leukemia transcription factor 1 [K09355]
  CEBPB (132239248): CCAAT/enhancer binding protein (C/EBP), beta [K10048]
  CH25H (132214979): cholesterol 25-hydroxylase [K10223; EC 1.14.99.38]
  SIRT1 (132214918): NAD-dependent protein deacetylase sirtuin 1 [K11411; EC 2.3.1.286]
  PTGS2 (132221347): prostaglandin G/H synthase 2 [K11987; EC 1.14.99.1]
  ELMO1 (132211186): engulfment and cell motility protein 1 [K12366]
  SGK1 (132236906): serum/glucocorticoid-regulated kinase 1 [K13302; EC 2.7.11.1]
  TGFB1 (132216839): transforming growth factor beta-1 proprotein [K13375]
  DOCK1 (132214445): dedicator of cytokinesis protein 1 isoform X1 [K13708]
  ATP8A1 (132219738): phospholipid-transporting ATPase [K14802; EC 7.6.2.1]
  ATP8A2 (132228106): phospholipid-transporting ATPase [K14802; EC 7.6.2.1]
  PLA2G6 (132226975): 85/88 kDa calcium-independent phospholipase A2 isoform X1 [K16343; EC 3.1.1.4]
  THBS1 (132239155): thrombospondin-1 [K16857]
  MFGE8 (132222980): lactadherin [K17253]
  NFATC2 (132239239): nuclear factor of activated T-cells, cytoplasmic 2 isoform X1 [K17332]
  NFATC3 (132217428): nuclear factor of activated T-cells, cytoplasmic 3 isoform X1 [K17333]
  NFATC4 (132241102): nuclear factor of activated T-cells, cytoplasmic 4 [K17334]
  DNMT3A (132213587): DNA (cytosine-5)-methyltransferase 3 [K17398; EC 2.1.1.37]
  STAB2 (132227103): stabilin-2 [K19013]
  STAB1 (132215312): stabilin-1 [K19020]
  ANO5 (132241066): anoctamin-5 [K19480]
  ANO3 (132241072): anoctamin-3 [K19498]
  ANO4 (132227122): anoctamin-4 [K19499]
  ANO6 (132227485): anoctamin-6 [K19500]
  ANO7 (132238439): anoctamin-7 [K19501]
  ANO9 (132241795): anoctamin-9 [K19503]
  CPT1B (132226830): carnitine O-palmitoyltransferase 1, muscle isoform [K19523; EC 2.3.1.21]
  CPT1C (132216184): carnitine O-palmitoyltransferase 1, brain isoform [K19524; EC 2.3.1.21]
  AGER (132237699): receptor for advanced glycosylation end products [K19722]
  TGFBRAP1 (132212990): vacuolar protein sorting-associated protein 3 [K20177]
  VPS8 (132230183): vacuolar protein sorting-associated protein 8 [K20178]
  VPS11 (132240469): vacuolar protein sorting-associated protein 11 [K20179]
  VPS16 (132239427): vacuolar protein sorting-associated protein 16 [K20180]
  VPS18 (132211169): vacuolar protein sorting-associated protein 18 [K20181]
  VPS33A (132221835): vacuolar protein sorting-associated protein 33A [K20182]
  VPS39 (132238643): Vam6/Vps39-like protein vacuolar protein sorting-associated protein 39 [K20183]
  VPS41 (132211144): vacuolar protein sorting-associated protein 41 [K20184]
  HAVCR2 (132235901): hepatitis A virus cellular receptor 2 [K20414]
  GULP1 (132238036): PTB domain-containing engulfment adapter protein 1 [K23285]
  SLC66A1 (132231603): solute carrier family 66 (lysosomal lysine-arginine transporter), member 1 [K23678]
  MEGF10 (132233302): multiple epidermal growth factor-like domains protein 10/11 [K24068]
  MEGF11 (132235412): multiple epidermal growth factor-like domains protein 10/11 [K24068]
  SCARF1 (132218243): scavenger receptor class F member 1 [K24318]
  XKR4 (132220187): XK-related protein 4/6/7 [K26811]
  XKR6 (132235355): XK-related protein 4/6/7 [K26811]
  XKR7 (132239499): XK-related protein 4/6/7 [K26811]
  XKR9 (132220026): XK-related protein 9 [K26814]
  ATP11C (132224678): phospholipid-transporting ATPase [K26934; EC 7.6.2.1]
  ATP11A (132228551): phospholipid-transporting ATPase [K26934; EC 7.6.2.1]
  ATP11B (132230146): phospholipid-transporting ATPase [K26934; EC 7.6.2.1]
  132229641: cell cycle control protein 50 [K26935]
  CDC50B (132233468): cell cycle control protein 50 [K26935]
  CDC50A (132237145): cell cycle control protein 50 [K26935]
  TIMD4 (132235900): T-cell immunoglobulin and mucin domain-containing protein 4 [K26936]
